One subsystem of Roseitalea-porphyridii (paromita98/RECONSTRUCTION-OF-GENOME-SCALE-METABOLIC-MODEL), a genome-scale metabolic model of Roseitalea porphyridii: 51 reactions and 1 gene.

1. sn-Glycerol-3-phosphate:NAD+ 2-oxidoreductase, EC 1.1.1.94
   H+ + NADH + Glycerone-phosphate → NAD + Glycerol-3-phosphate  (cytosol)
   Genes: NZ_CP036532_1_3461077_3462036

2. Acyl-CoA:sn-glycerol-3-phosphate 2-O-acyltransferase, EC 2.3.1.15
   Glycerol-3-phosphate + Acyl-CoA → CoA + 2-Acyl-sn-glycerol 3-phosphate  (cytosol)

3. Acyl-CoA:2-acyl-sn-glycerol-3-phosphate O-acyltransferase, EC 2.3.1.51
   Acyl-CoA + 2-Acyl-sn-glycerol 3-phosphate → H+ + CoA + 1,2-diacyl-sn-glycerol 3-phosphate  (cytosol)

4. CTP:phosphatidate cytidyltransferase, EC 2.7.7.41
   CTP + 1,2-diacyl-sn-glycerol 3-phosphate ⇌ PPi + H+ + CDP-diacylglycerol  (cytosol)

5. glycerol-3-phosphate acyltransferase (C12:0), EC 2.3.1.15
   Glycerol-3-phosphate + Dodecanoyl-ACP → ACP + 1-dodecanoyl-sn-glycerol 3-phosphate  (cytosol)

6. 1-tetradecanoyl-sn-glycerol 3-phosphate O-acyltransferase (n-C14:0), EC 2.3.1.51
   H+ + Myristoyl-ACP + 1-tetradecanoyl-sn-glycerol 3-phosphate ⇌ ACP + 1,2-ditetradecanoyl-sn-glycerol 3-phosphate  (cytosol)

7. glycerol-3-phosphate acyltransferase (C14:0), EC 2.3.1.15
   Glycerol-3-phosphate + Myristoyl-ACP ⇌ ACP + 1-tetradecanoyl-sn-glycerol 3-phosphate  (cytosol)

8. myristoyl-1-acylglycerol-3-phosphate O-acyltransferase, EC 2.3.1.51
   H+ + Myristoyl-CoA + 1-tetradecanoyl-sn-glycerol 3-phosphate → CoA + 1,2-ditetradecanoyl-sn-glycerol 3-phosphate  (cytosol)

9. CDP-diacylglycerol synthetase (n-C14:0), EC 2.7.7.41
   CTP + 1,2-ditetradecanoyl-sn-glycerol 3-phosphate → PPi + H+ + CDP-1,2-ditetradecanoylglycerol  (cytosol)

10. 1-tetradecanoyl-sn-glycerol 3-phosphate O-acyltransferase (n-C12:0), EC 2.3.1.51
   H+ + Dodecanoyl-ACP + 1-dodecanoyl-sn-glycerol 3-phosphate → ACP + 1,2-didodecanoyl-sn-glycerol 3-phosphate  (cytosol)

11. CDP-diacylglycerol synthetase (n-C12:0), EC 2.7.7.41
   CTP + 1,2-didodecanoyl-sn-glycerol 3-phosphate → PPi + H+ + CDP-1,2-didodecanoylglycerol  (cytosol)

12. glycerol-3-phosphate acyltransferase (C14:1), EC 2.3.1.15
   H+ + Glycerol-3-phosphate + Tetradecenoyl-ACP → ACP + 1-tetradec-7-enoyl-sn-glycerol 3-phosphate  (cytosol)

13. 1-tetradec-7-enoyl-sn-glycerol 3-phosphate O-acyltransferase (n-C14:1), EC 2.3.1.51
   Tetradecenoyl-ACP + 1-tetradec-7-enoyl-sn-glycerol 3-phosphate → ACP + 1,2-ditetradec-7-enoyl-sn-glycerol 3-phosphate  (cytosol)

14. CDP-diacylglycerol synthetase (n-C14:1), EC 2.7.7.41
   CTP + 1,2-ditetradec-7-enoyl-sn-glycerol 3-phosphate → PPi + H+ + CDP-1,2-ditetradec-7-enoylglycerol  (cytosol)

15. glycerol-3-phosphate acyltransferase (C16:0), EC 2.3.1.15
   H+ + Glycerol-3-phosphate + Palmitoyl-ACP → ACP + 1-hexadecanoyl-sn-glycerol 3-phosphate  (cytosol)

16. 1-hexadecanoyl-sn-glycerol 3-phosphate O-acyltransferase (n-C16:0), EC 2.3.1.51
   Palmitoyl-ACP + 1-hexadecanoyl-sn-glycerol 3-phosphate → ACP + 1,2-dihexadecanoyl-sn-glycerol 3-phosphate  (cytosol)

17. CDP-diacylglycerol synthetase (n-C16:0), EC 2.7.7.41
   CTP + 1,2-dihexadecanoyl-sn-glycerol 3-phosphate → PPi + H+ + CDP-1,2-dihexadecanoylglycerol  (cytosol)

18. glycerol-3-phosphate: acyl-coa acyltransferase (16:0), EC 2.3.1.15
   CoA + 1-hexadecanoyl-sn-glycerol 3-phosphate → H+ + Glycerol-3-phosphate + Palmitoyl-CoA  (cytosol)

19. glycerol-3-phosphate acyltransferase (C16:1), EC 2.3.1.15
   H+ + Glycerol-3-phosphate + Hexadecenoyl-ACP → ACP + 1-hexadec-9-enoyl-sn-glycerol 3-phosphate  (cytosol)

20. 1-hexadec-7-enoyl-sn-glycerol 3-phosphate O-acyltransferase (n-C16:1), EC 2.3.1.51
   Hexadecenoyl-ACP + 1-hexadec-9-enoyl-sn-glycerol 3-phosphate → ACP + 1,2-dihexadec-9-enoyl-sn-glycerol 3-phosphate  (cytosol)

21. CDP-diacylglycerol synthetase (n-C16:1), EC 2.7.7.41
   CTP + 1,2-dihexadec-9-enoyl-sn-glycerol 3-phosphate → PPi + H+ + CDP-1,2-dihexadec-9-enoylglycerol  (cytosol)

22. glycerol-3-phosphate acyltransferase (C18:0), EC 2.3.1.15
   Glycerol-3-phosphate + Octadecanoyl-ACP → ACP + 1-octadecanoyl-sn-glycerol 3-phosphate  (cytosol)

23. 1-octadecanoyl-sn-glycerol 3-phosphate O-acyltransferase (n-C18:0), EC 2.3.1.51
   H+ + Octadecanoyl-ACP + 1-octadecanoyl-sn-glycerol 3-phosphate → ACP + 1,2-dioctadecanoyl-sn-glycerol 3-phosphate  (cytosol)

24. CDP-diacylglycerol synthetase (n-C18:0), EC 2.7.7.41
   CTP + 1,2-dioctadecanoyl-sn-glycerol 3-phosphate → PPi + H+ + CDP-1,2-dioctadecanoylglycerol  (cytosol)

25. stearoyl-1-acylglycerol-3-phosphate O-acyltransferase, EC 2.3.1.51
   H+ + strcoa + 1-octadecanoyl-sn-glycerol 3-phosphate → CoA + 1,2-dioctadecanoyl-sn-glycerol 3-phosphate  (cytosol)

26. glycerol-3-phosphate acyltransferase (C18:1), EC 2.3.1.15
   H+ + Glycerol-3-phosphate + Octadecenoyl-ACP → ACP + 1-octadec-11-enoyl-sn-glycerol 3-phosphate  (cytosol)

27. 1-octadec-7-enoyl-sn-glycerol 3-phosphate O-acyltransferase (n-C18:1), EC 2.3.1.51
   Octadecenoyl-ACP + 1-octadec-11-enoyl-sn-glycerol 3-phosphate → ACP + 1,2-dioctadec-11-enoyl-sn-glycerol 3-phosphate  (cytosol)

28. CDP-diacylglycerol synthetase (n-C18:1), EC 2.7.7.41
   CTP + 1,2-dioctadec-11-enoyl-sn-glycerol 3-phosphate → PPi + H+ + CDP-1,2-dioctadec-11-enoylglycerol  (cytosol)

29. myristoyl-glycerol-3-phosphate O-acyltransferase, EC 2.3.1.15
   Glycerol-3-phosphate + Myristoyl-CoA → CoA + 1-tetradecanoyl-sn-glycerol 3-phosphate  (cytosol)

30. acyl-CoA:sn-glycerol-3-phosphate 1-O-acyltransferase, EC 2.3.1.15
   Glycerol-3-phosphate + strcoa → CoA + 1-octadecanoyl-sn-glycerol 3-phosphate  (cytosol)

31. isoheptadecanoyl-glycerol-3-phosphate O-acyltransferase, EC 2.3.1.15
   Glycerol-3-phosphate + fa11coa → CoA + 1-isoheptadecanoyl-sn-glycerol 3-phosphate  (cytosol)

32. isoheptadecanoyl-1-acylglycerol-3-phosphate O-acyltransferase, EC 2.3.1.51
   fa11coa + 1-isoheptadecanoyl-sn-glycerol 3-phosphate → H+ + CoA + 1,2-diisoheptadecanoyl-sn-glycerol 3-phosphate  (cytosol)

33. isoheptadecanoyl-phosphatidate cytidylyltransferase, EC 2.7.7.41
   CTP + 1,2-diisoheptadecanoyl-sn-glycerol 3-phosphate ⇌ PPi + H+ + CDP-1,2-diisoheptadecanoylglycerol  (cytosol)

34. anteisoheptadecanoyl-glycerol-3-phosphate O-acyltransferase, EC 2.3.1.15
   Glycerol-3-phosphate + fa12coa → CoA + 1-anteisoheptadecanoyl-sn-glycerol 3-phosphate  (cytosol)

35. anteisoheptadecanoyl-1-acylglycerol-3-phosphate O-acyltransferase, EC 2.3.1.51
   fa12coa + 1-anteisoheptadecanoyl-sn-glycerol 3-phosphate → H+ + CoA + 1,2-dianteisoheptadecanoyl-sn-glycerol 3-phosphate  (cytosol)

36. anteisoheptadecanoyl-phosphatidate cytidylyltransferase, EC 2.7.7.41
   CTP + 1,2-dianteisoheptadecanoyl-sn-glycerol 3-phosphate ⇌ PPi + H+ + CDP-1,2-dianteisoheptadecanoylglycerol  (cytosol)

37. isotetradecanoyl-glycerol-3-phosphate O-acyltransferase, EC 2.3.1.15
   Glycerol-3-phosphate + fa1coa → CoA + 1-isotetradecanoyl-sn-glycerol 3-phosphate  (cytosol)

38. isotetradecanoyl-1-acylglycerol-3-phosphate O-acyltransferase, EC 2.3.1.51
   fa1coa + 1-isotetradecanoyl-sn-glycerol 3-phosphate → H+ + CoA + 1,2-diisotetradecanoyl-sn-glycerol 3-phosphate  (cytosol)

39. isotetradecanoyl-phosphatidate cytidylyltransferase, EC 2.7.7.41
   CTP + 1,2-diisotetradecanoyl-sn-glycerol 3-phosphate ⇌ PPi + H+ + CDP-1,2-diisotetradecanoylglycerol  (cytosol)

40. isopentadecanoyl-glycerol-3-phosphate O-acyltransferase, EC 2.3.1.15
   Glycerol-3-phosphate + fa3coa → CoA + 1-isopentadecanoyl-sn-glycerol 3-phosphate  (cytosol)

41. isopentadecanoyl-1-acylglycerol-3-phosphate O-acyltransferase, EC 2.3.1.51
   fa3coa + 1-isopentadecanoyl-sn-glycerol 3-phosphate → H+ + CoA + 1,2-diisopentadecanoyl-sn-glycerol 3-phosphate  (cytosol)

42. isopentadecanoyl-phosphatidate cytidylyltransferase, EC 2.7.7.41
   CTP + 1,2-diisopentadecanoyl-sn-glycerol 3-phosphate ⇌ PPi + H+ + CDP-1,2-diisopentadecanoylglycerol  (cytosol)

43. anteisopentadecanoyl-glycerol-3-phosphate O-acyltransferase, EC 2.3.1.15
   Glycerol-3-phosphate + fa4coa → CoA + 1-anteisopentadecanoyl-sn-glycerol 3-phosphate  (cytosol)

44. anteisopentadecanoyl-1-acylglycerol-3-phosphate O-acyltransferase, EC 2.3.1.51
   fa4coa + 1-anteisopentadecanoyl-sn-glycerol 3-phosphate → H+ + CoA + 1,2-dianteisopentadecanoyl-sn-glycerol 3-phosphate  (cytosol)

45. anteisopentadecanoyl-phosphatidate cytidylyltransferase, EC 2.7.7.41
   CTP + 1,2-dianteisopentadecanoyl-sn-glycerol 3-phosphate ⇌ PPi + H+ + CDP-1,2-dianteisopentadecanoylglycerol  (cytosol)

46. isohexadecanoyl-glycerol-3-phosphate O-acyltransferase, EC 2.3.1.15
   Glycerol-3-phosphate + fa6coa → CoA + 1-isohexadecanoyl-sn-glycerol 3-phosphate  (cytosol)

47. isohexadecanoyl-1-acylglycerol-3-phosphate O-acyltransferase, EC 2.3.1.51
   fa6coa + 1-isohexadecanoyl-sn-glycerol 3-phosphate → H+ + CoA + 1,2-diisohexadecanoyl-sn-glycerol 3-phosphate  (cytosol)

48. isohexadecanoyl-phosphatidate cytidylyltransferase, EC 2.7.7.41
   CTP + 1,2-diisohexadecanoyl-sn-glycerol 3-phosphate ⇌ PPi + H+ + CDP-1,2-diisohexadecanoylglycerol  (cytosol)

49. palmitoyl-1-acylglycerol-3-phosphate O-acyltransferase, EC 2.3.1.51
   Palmitoyl-CoA + 1-hexadecanoyl-sn-glycerol 3-phosphate → CoA + 1,2-dihexadecanoyl-sn-glycerol 3-phosphate  (cytosol)

50. sn-Glycerol-3-phosphate:NADP+ 2-oxidoreductase, EC 1.1.1.94
   H+ + NADPH + Glycerone-phosphate → NADP + Glycerol-3-phosphate  (cytosol)
   Genes: NZ_CP036532_1_3461077_3462036

51. CDP-2-O-(3'-hydroxy)geranyl-3-O-geranyl-sn-glycerol synthase, EC 2.7.7.41
   CTP + 2-O-(3’-hydroxy)geranyl-3-O-geranyl-sn-glycerol → PPi + CDP-2-O-(3’-hydroxy)geranyl-3-O-geranyl-sn-glycerol  (cytosol)

Subsystem: CDP-diacylglycerol biosynthesis II